L-homocysteine biosynthesis in Streptomyces noursei

Class: Amino-acid biosynthesis. Proteins placed by automatic annotation (unreviewed entries).

Sub-pathway: L-homocysteine from S-adenosyl-L-homocysteine
Step 1 of 1: adenosylhomocysteinase (EC 3.13.2.1). Genes: ahcY (AOB60_19385, A0A2N8PNI2)
  S-adenosyl-L-homocysteine + H2O = L-homocysteine + adenosine [RHEA:21708]
